Amino acid metabolism > biosynthesis > glutamate family > histidine > histidinol-phosphate phosphatase
Brassica napus, MapMan bin assignment (PLAZA 5.0)

Identifier: 4.1.1.2.8
Parent bin: Amino acid metabolism > biosynthesis > glutamate family > histidine

Genes assigned to this bin (3):
- A01p00240
- A08p23810
- C03p77610
